AGORA2 Oceanobacillus picturae strain S1: Unassigned
Organism: Oceanobacillus picturae strain S1
6 reactions and 4 genes.
Reactions are grouped by the subsystem they have in other AGORA2 strains.

1. Oxaloacetate Decarboxylase, EC 1.1.1.38, 1.1.1.40, 4.1.1.-, 4.1.1.3
   proton + Oxaloacetate → Carbon dioxide + Pyruvate  (cytoplasm)
   Genes: g.242144.CDS.2122

2. Propanoate:CoA ligase (AMP-forming) irreversible
   ATP + proton + Propionate → Propinol adenylate + Diphosphate  (cytoplasm)
   Genes: g.242144.CDS.3345

3. Propinol Adenylate:Coa Ligase (AMP-Forming) Ec:6.2.1.17 Ec:6.2.1.1
   Propinol adenylate + Coenzyme A ⇌ AMP + proton + Propanoyl-CoA  (cytoplasm)
   Genes: g.242144.CDS.3345

4. ATP:(R)-Glycerate 3-Phosphotransferase Ec:2.7.1.31
   ATP + D-glycerate → 3-Phospho-D-glycerate + ADP + proton  (cytoplasm)
   Genes: g.242144.CDS.1906

5. Isocitrate:NADP+ Oxidoreductase (Decarboxylating) Ec:1.1.1.42
   Isocitrate + Nicotinamide adenine dinucleotide phosphate ⇌ oxalatosuccinate(3-) + proton + Nicotinamide adenine dinucleotide phosphate - reduced  (cytoplasm)
   Genes: g.242144.CDS.56

6. Oxalosuccinate:NADP+ Oxidoreductase (Decarboxylating) Ec:1.1.1.42
   oxalatosuccinate(3-) + proton → 2-Oxoglutarate + Carbon dioxide  (cytoplasm)
   Genes: g.242144.CDS.56